D-glycero-D-manno-heptose 7-phosphate biosynthesis in Atlantibacter hermannii NBRC 105704

Class: Carbohydrate biosynthesis. Proteins placed by automatic annotation (unreviewed entries).

Sub-pathway: D-glycero-alpha-D-manno-heptose 7-phosphate and D-glycero-beta-D-manno-heptose 7-phosphate from sedoheptulose 7-phosphate
Step 1 of 1: D-sedoheptulose-7-phosphate isomerase (EC 5.3.1.28). Genes: gmhA (EH105704_24_00170, H5V7I1)
  2 D-sedoheptulose 7-phosphate = D-glycero-alpha-D-manno-heptose 7-phosphate + D-glycero-beta-D-manno-heptose 7-phosphate [RHEA:27489]
